A KEGG organism pathway
Organism: Methylosinus sp. C49 (Prokaryotes > Bacteria > Alphaproteobacteria > Methylosinus)
Derived from the reference map by orthology, which does not show that the pathway is active here.

Genes
prlA (MSC49_34770): protein translocase subunit SecY [K03076]
secE (MSC49_03820): protein translocase subunit SecE [K03073]
MSC49_08460: hypothetical protein [K03075]
secF (MSC49_27150): protein-export membrane protein SecF [K03074]
secD (MSC49_27140): protein translocase subunit SecD [K12257]
MSC49_27130: hypothetical protein [K03210]
yidC (MSC49_01710): membrane protein insertase YidC [K03217]
secA (MSC49_34120): protein translocase subunit SecA [K03070; EC 7.4.2.8]
secA2 (MSC49_38180): protein translocase subunit SecA 2 [K03070; EC 7.4.2.8]
secB (MSC49_05300): protein-export protein SecB [K03071]
ffh (MSC49_09720): signal recognition particle protein [K03106; EC 3.6.5.4]
ftsY (MSC49_15020): signal recognition particle receptor FtsY [K03110]
MSC49_31870: arsenical pump-driving ATPase [K01551; EC 7.3.2.7, 7.3.-.-]
tatA (MSC49_25160): Sec-independent protein translocase protein TatA [K03116]
tatB (MSC49_25150): sec-independent protein translocase protein TatB [K03117]
tatC (MSC49_25140): Sec-independent protein translocase protein TatC [K03118]
sipF (MSC49_02140): signal peptidase I [K03100; EC 3.4.21.89]
lspA (MSC49_07110): lipoprotein signal peptidase [K03101; EC 3.4.23.36]

The pathway described above: Protein export - Methylosinus sp. C49
KEGG pathway mecq03060
Class: Genetic Information Processing > Folding, sorting and degradation

The protein export is the active transport of proteins from the cytoplasm to the exterior of the cell, or to the periplasmic compartment in Gram-negative bacteria. The sec dependent pathway is the general protein export system that transports newly synthesized proteins into or across the cell membrane. The translocation channel is formed from a conserved trimeric membrane protein complex, called the Sec61/SecY complex. The twin-arginine translocation (Tat) pathway is another protein transport system that transports folded proteins in bacteria, archaea, and chloroplasts. Many Tat systems comprise three functionally different membrane proteins, TatA, TatB, and TatC, but TatA and TatE seem to have overlapping functions, with TatA having by far the more important role.
